MapMan bin: Amino acid metabolism > degradation > aromatic amino acid > tyrosine > homogentisate dioxygenase
Species: Actinidia chinensis
Database: MapMan bin assignment (PLAZA 5.0)
Identifier: 4.2.8.4.2
Parent bin: Amino acid metabolism > degradation > aromatic amino acid > tyrosine

Genes assigned to this bin (1):
- Actinidia18784
